Phospholipid metabolism in Pectinatus cerevisiiphilus

Class: Lipid metabolism. Proteins placed by automatic annotation (unreviewed entries).

Member: acyl phosphate:glycerol-3-phosphate acyltransferase (EC 2.3.1.275). Genes: plsY (EDC37_103154, A0A4R3KCM4)
  an acyl phosphate + sn-glycerol 3-phosphate = a 1-acyl-sn-glycero-3-phosphate + phosphate [RHEA:34075]
Member: phosphate acyltransferase (EC 2.3.1.274). Genes: plsX (EDC37_10683, A0A4R3K9M3)
  a fatty acyl-[ACP] + phosphate = an acyl phosphate + holo-[ACP] [RHEA:42292]
